Pantothenate and CoA biosynthesis - Qipengyuania flava
KEGG pathway efv00770
Organism: Qipengyuania flava (Prokaryotes > Bacteria > Alphaproteobacteria > Qipengyuania)
Projected from a reference pathway through KEGG orthologs, so not all of it need apply to this organism.
Class: Metabolism > Metabolism of cofactors and vitamins

Coenzyme A biosynthesis, pantothenate => CoA (module M00120, complete in this genome):
1. Pantothenate => D-4'-Phosphopantothenate. ATP + Pantothenate <=> ADP + D-4'-Phosphopantothenate (R03018, EC 2.7.1.33). Catalysed by type III pantothenate kinase: CHH26_07880.
2. D-4'-Phosphopantothenate => (R)-4'-Phosphopantothenoyl-L-cysteine. CTP + D-4'-Phosphopantothenate + L-Cysteine <=> CMP + Diphosphate + (R)-4'-Phosphopantothenoyl-L-cysteine (R04231, EC 6.3.2.5). Catalysed by phosphopantothenoylcysteine decarboxylase / phosphopantothenate---cysteine ligase: CHH26_15065.
3. (R)-4'-Phosphopantothenoyl-L-cysteine => Pantetheine 4'-phosphate. (R)-4'-Phosphopantothenoyl-L-cysteine <=> Pantetheine 4'-phosphate + CO2 (R03269, EC 4.1.1.36). Catalysed by phosphopantothenoylcysteine decarboxylase / phosphopantothenate---cysteine ligase: CHH26_15065.
4. Pantetheine 4'-phosphate <=> Dephospho-CoA. ATP + Pantetheine 4'-phosphate <=> Diphosphate + Dephospho-CoA (R03035, EC 2.7.7.3). Catalysed by pantetheine-phosphate adenylyltransferase: CHH26_08840.
5. Dephospho-CoA => CoA. ATP + Dephospho-CoA <=> ADP + CoA (R00130, EC 2.7.1.24). Catalysed by dephospho-CoA kinase: CHH26_01050.

Pantothenate biosynthesis, valine/L-aspartate => pantothenate (module M00119, partly present):
1. L-Valine <=> 3-Methyl-2-oxobutanoic acid. L-Valine + 2-Oxoglutarate <=> 3-Methyl-2-oxobutanoic acid + L-Glutamate (R01214, EC 2.6.1.42). Catalysed by branched-chain amino acid aminotransferase: CHH26_09745.
2. 3-Methyl-2-oxobutanoic acid => 2-Dehydropantoate. 5,10-Methylenetetrahydrofolate + 3-Methyl-2-oxobutanoic acid + H2O <=> Tetrahydrofolate + 2-Dehydropantoate (R01226, EC 2.1.2.11). Catalysed by 3-methyl-2-oxobutanoate hydroxymethyltransferase: panB (CHH26_09075).
3. 2-Dehydropantoate <=> (R)-Pantoate. Reaction R02472. No gene is listed for this step.
4. New starting compound: L-Aspartate => beta-Alanine. Reaction R00489. No gene is listed for this step.
5. (R)-Pantoate + beta-Alanine => Pantothenate. ATP + (R)-Pantoate + beta-Alanine <=> AMP + Diphosphate + Pantothenate (R02473, EC 6.3.2.1). Catalysed by pantoate--beta-alanine ligase: CHH26_01590.

Further reactions:
- 3-Aminopropanal => beta-Alanine. 3-Aminopropanal + NAD+ + H2O <=> beta-Alanine + NADH + H+ (R00904, EC 1.2.1.3). Catalysed by aldehyde dehydrogenase (NAD+): CHH26_14825.
- Pantetheine 4'-phosphate <=> Dephospho-CoA. Dephospho-CoA + H2O <=> Pantetheine 4'-phosphate + AMP (R03036, EC 3.6.1.9). Catalysed by nucleoside triphosphate diphosphatase: CHH26_08195.
- CoA + Apo-[acyl-carrier protein] => Acyl-carrier protein + Adenosine 3',5'-bisphosphate. CoA + Apo-[acyl-carrier protein] <=> Adenosine 3',5'-bisphosphate + Acyl-carrier protein (R01625, EC 2.7.8.7). Catalysed by holo-[acyl-carrier protein] synthase: CHH26_11245.
- Pyruvate => (S)-2-Acetolactate. (S)-2-Acetolactate + CO2 <=> 2 Pyruvate (R00226, EC 2.2.1.6). Catalysed by acetolactate synthase I/II/III large subunit: CHH26_02135, CHH26_05650, CHH26_10535, CHH26_10315, ilvB (CHH26_08895); acetolactate synthase I/III small subunit: CHH26_08905.
- (S)-2-Acetolactate => (R)-2,3-Dihydroxy-3-methylbutanoate. (R)-2,3-Dihydroxy-3-methylbutanoate + NADP+ <=> (S)-2-Acetolactate + NADPH + H+ (R04439, EC 1.1.1.86). Catalysed by ketol-acid reductoisomerase: CHH26_08910.
- (R)-2,3-Dihydroxy-3-methylbutanoate => 3-Methyl-2-oxobutanoic acid. (R)-2,3-Dihydroxy-3-methylbutanoate <=> 3-Methyl-2-oxobutanoic acid + H2O (R04441, EC 4.2.1.9). Catalysed by dihydroxy-acid dehydratase: CHH26_07580.
- Pantetheine => Pantetheine 4'-phosphate. ATP + Pantetheine <=> ADP + Pantetheine 4'-phosphate (R02971, EC 2.7.1.33). Catalysed by type III pantothenate kinase: CHH26_07880.
- N-((R)-Pantothenoyl)-L-cysteine => (R)-4'-Phosphopantothenoyl-L-cysteine. ATP + N-((R)-Pantothenoyl)-L-cysteine <=> ADP + (R)-4'-Phosphopantothenoyl-L-cysteine (R04391, EC 2.7.1.33). Catalysed by type III pantothenate kinase: CHH26_07880.

Modules complete in this genome:
- Valine/isoleucine biosynthesis, pyruvate => valine / 2-oxobutanoate => isoleucine (M00019)
- Coenzyme A biosynthesis, pantothenate => CoA (M00120)
